Organism: Salinimicrobium catena. Proteins placed by automatic annotation (unreviewed entries).

Member: glycine hydroxymethyltransferase (EC 2.1.2.1). Genes: glyA (SAMN04488034_102112, A0A1H5L335)
  (6R)-5,10-methylene-5,6,7,8-tetrahydrofolate + glycine + H2O = (6S)-5,6,7,8-tetrahydrofolate + L-serine [RHEA:15481]
Member: methylenetetrahydrofolate reductase (NADH) (EC 1.5.1.54); methylenetetrahydrofolate reductase [NAD(P)H] (EC 1.5.1.20). Genes: SAMN04488034_103114 (A0A1H5MWC5)
  (6S)-5-methyl-5,6,7,8-tetrahydrofolate + NAD(+) = (6R)-5,10-methylene-5,6,7,8-tetrahydrofolate + NADH + H(+) [RHEA:19821]
Member: formate--tetrahydrofolate ligase (EC 6.3.4.3). Genes: fhs (SAMN04488034_102526, A0A1H5M497)
  (6S)-5,6,7,8-tetrahydrofolate + formate + ATP = (6R)-10-formyltetrahydrofolate + ADP + phosphate [RHEA:20221]
Member: methylenetetrahydrofolate dehydrogenase (NADP(+)) (EC 1.5.1.5); methenyltetrahydrofolate cyclohydrolase (EC 3.5.4.9). Genes: folD (SAMN04488034_104169, A0A1H5NGW0)
  (6R)-5,10-methylene-5,6,7,8-tetrahydrofolate + NADP(+) = (6R)-5,10-methenyltetrahydrofolate + NADPH [RHEA:22812]
  (6R)-5,10-methenyltetrahydrofolate + H2O = (6R)-10-formyltetrahydrofolate + H(+) [RHEA:23700]

Pathway: tetrahydrofolate interconversion (one-carbon metabolism) in Salinimicrobium catena.
